# Mycolic acid biosynthesis - Roseovarius mucosus
KEGG pathway rmm00074
Organism: Roseovarius mucosus (Prokaryotes > Bacteria > Alphaproteobacteria > Roseovarius)
Projected from a reference pathway through KEGG orthologs, so not all of it need apply to this organism.
Class: Metabolism > Lipid metabolism

Mycolic acids are alpha-alkyl, beta-hydroxy long-chain fatty acids, which are essential components of the cell walls of mycobacteria and related bacteria such as Nocardia and Rhodococcus. The structures of mycolic acids are composed of a meromycolic chain and an alpha-branch. Functional groups and carbon chain lengths vary depending on the genus, species and strain levels of bacteria. Corynebacteria also synthesize mycolic acids, called corynomycolic acids, which are shorter and less modified than mycobacterial mycolic acids. In mycobacteria, the biosynthetic pathway starts with de novo synthesis and elongation of fatty acids by FAS I and FAS II, respectively. FAS II products undergo further elongation, desaturation and modification to produce meromycolic acids, while carboxylation of very-long-chain acyl-CoA further elongated by FAS I yields carboxyacyl-CoA (alpha-branch). Mycolic beta-ketoester formed by condensation of the activated meromycolic chain and the carboxylated acyl chain, upon reduction, leads to the mature mycolate, TMM (trehalose monomycolate). Mycolyltransferase (Ag85) then catalyzes the transfer of a mycolate from TMM to the cell wall arabinogalactan and to other TMMs to form mAGP and TDM (trehalose dimycolate), respectively.

## Reactions
  Malonyl-CoA + Acyl-carrier protein => Malonyl-[acyl-carrier protein]. Malonyl-CoA + Acyl-carrier protein <=> CoA + Malonyl-[acyl-carrier protein] (R01626, EC 2.3.1.39). Catalysed by [acyl-carrier-protein] S-malonyltransferase: fabD (ROSMUCSMR3_00637).
  Apo-[acyl-carrier protein] => Acyl-carrier protein. CoA + Apo-[acyl-carrier protein] <=> Adenosine 3',5'-bisphosphate + Acyl-carrier protein (R01625, EC 2.7.8.7). Catalysed by holo-[acyl-carrier protein] synthase: acpS (ROSMUCSMR3_01330).

## Compounds on the reference map, across all species
Acetyl-CoA; D-Glucose; Malonyl-CoA; Acyl-carrier protein; alpha,alpha-Trehalose; Malonyl-[acyl-carrier protein]; Long-chain acyl-CoA; Apo-[acyl-carrier protein]; Long-chain acyl-[acyl-carrier protein]; Very-long-chain acyl-CoA; Glucose monomycolate; Very-long-chain alpha-carboxyacyl-CoA; Long-chain 3-oxoacyl-[acyl-carrier protein]; Long-chain (3R)-3-hydroxyacyl-[acyl-carrier protein]; Long-chain trans-2-enoyl-[acyl-carrier protein]; Very-long-chain acyl-[acyl-carrier protein]; Very-long-chain 3-oxoacyl-[acyl-carrier protein]; Very-long-chain (3R)-3-hydroxyacyl-[acyl-carrier protein]; Very-long-chain trans-2-enoyl-[acyl-carrier protein]; Ultra-long-chain mono-unsaturated acyl-[acyl-carrier protein]; Ultra-long-chain mono-unsaturated 3-oxo-fatty acyl-[acyl-carrier protein]; Ultra-long-chain mono-unsaturated (3R)-3-hydroxyacyl-[acyl-carrier protein]; Ultra-long-chain mono-unsaturated trans-2-enoyl-[acyl-carrier protein]; Ultra-long-chain di-unsaturated acyl-[acyl-carrier protein]; Ultra-long-chain di-unsaturated 3-oxo-fatty acyl-[acyl-carrier protein]; Ultra-long-chain di-unsaturated (3R)-3-hydroxyacyl-[acyl-carrier protein]; Ultra-long-chain di-unsaturated trans-2-enoyl-[acyl-carrier protein]; Meromycolic acid; Meromycoloyl-[acp Pks13]; Trehalose mycolic-beta-ketoester; Trehalose monomycolate; Trehalose dimycolate; Mycolic acid; mAGP

## Related pathways
  Fatty acid biosynthesis; Starch and sucrose metabolism
